Vwde
Organism: Mus musculus (translated from human by orthology)
Evidence: text mining, prediction, high-throughput screens or automatic expansion of pathway diagrams; not curated as such by hand
Identifier: A0A0N4SVZ4

Text-mined or predicted regulation:
- Transcription factors without a cited paper, each regulates transcription of Vwde: Cebpa, Ctcf, E2f1, Egr1, Ets1, Sox2, Stat1, Tfap2c [PAZAR, DoRothEA confidence D]; Cebpb, Ep300, Fosl2, Foxa1, Foxa2, Hdac2, Hey1, Hnf4a, Hnf4g, Jun, Jund, Maff, Mafk, Rad21, Rxra, Sp1, Tcf12, Tcf4, Usf1 [ENCODE-distal]; Cebpg [ReMap, DoRothEA confidence D]